Fatty acid elongation in Glaciecola sp. (strain 4H-3-7+YE-5)
Subsystem of Path2Models BMID000000140999, a genome-scale metabolic model of Glaciecola sp. (strain 4H-3-7+YE-5). It holds 25 reactions and 33 genes.
The model assigns no subsystems; reactions are grouped by the KEGG pathway of their KEGG reaction, so a group may be only a fragment of its pathway. Arrows are two-way because the pipeline did not curate directions.

1. butanoyl-CoA:acetyl-CoA C-butanoyltransferase (MNXR343_i), EC 2.3.1.155, 2.3.1.16, 2.3.1.9
   CoA + 3-oxohexanoyl-CoA <-> acetyl-CoA(4-) + butanoyl-CoA  (intracellular)
   Genes: Glaag_1403 or Glaag_2028 or Glaag_3896 or Glaag_0393 or Glaag_2669 or Glaag_4106
   KEGG R01177

2. Hexanoyl-CoA:acetyl-CoA C-acyltransferase (MNXR344_i), EC 2.3.1.155, 2.3.1.16, 2.3.1.9
   CoA + 3-oxooctanoyl-CoA <-> acetyl-CoA(4-) + hexanoyl-CoA  (intracellular)
   Genes: Glaag_0393 or Glaag_2669 or Glaag_4106
   KEGG R04747

3. Octanoyl-CoA:acetyl-CoA C-acyltransferase (MNXR345_i), EC 2.3.1.155, 2.3.1.16, 2.3.1.9
   CoA + 3-oxodecanoyl-CoA <-> acetyl-CoA(4-) + octanoyl-CoA(4-)  (intracellular)
   Genes: Glaag_0393 or Glaag_2669 or Glaag_4106
   KEGG R03778

4. Decanoyl-CoA:acetyl-CoA C-acyltransferase (MNXR346_i), EC 2.3.1.155, 2.3.1.16, 2.3.1.9
   CoA + 3-oxolauroyl-CoA <-> acetyl-CoA(4-) + decanoyl-CoA  (intracellular)
   Genes: Glaag_0393 or Glaag_2669 or Glaag_4106
   KEGG R04742

5. Lauroyl-CoA:acetyl-CoA C-acyltransferase (MNXR347_i), EC 2.3.1.155, 2.3.1.16, 2.3.1.9
   CoA + 3-oxotetradecanoyl-CoA <-> acetyl-CoA(4-) + lauroyl-CoA(4-)  (intracellular)
   Genes: Glaag_0393 or Glaag_2669 or Glaag_4106
   KEGG R03858

6. myristoyl-CoA:acetylCoA C-myristoyltransferase (MNXR348_i), EC 2.3.1.155, 2.3.1.16, 2.3.1.9
   CoA + 3-oxopalmitoyl-CoA(4-) <-> acetyl-CoA(4-) + myristoyl-CoA(4-)  (intracellular)
   Genes: Glaag_0393 or Glaag_2669 or Glaag_4106
   KEGG R03991

7. trans-Tetradec-2-enoyl-CoA reductase (MNXR15513_i), EC 1.3.1.38, 1.3.1.8
   H(+) + NADPH + trans-tetradec-2-enoyl-CoA <-> myristoyl-CoA(4-) + NADP(+)  (intracellular)
   Genes: Glaag_0366 or Glaag_0368 or Glaag_1795 or Glaag_2544
   KEGG R03989

8. hexadecanoyl-CoA:NADP+ trans-2-oxidoreductase (MNXR14765_i), EC 1.3.1.38, 1.3.1.8
   H(+) + (E)-hexadec-2-enoyl-CoA + NADPH <-> NADP(+) + palmitoyl-CoA  (intracellular)
   Genes: Glaag_0366 or Glaag_0368 or Glaag_1795 or Glaag_2544
   KEGG R01278

9. trans-Dodec-2-enoyl-CoA reductase (MNXR15466_i), EC 1.3.1.38, 1.3.1.8
   H(+) + NADPH + trans-dodec-2-enoyl-CoA(4-) <-> lauroyl-CoA(4-) + NADP(+)  (intracellular)
   Genes: Glaag_0366 or Glaag_0368 or Glaag_1795 or Glaag_2544
   KEGG R03856

10. trans-Dec-2-enoyl-CoA reductase (MNXR15771_i), EC 1.3.1.38, 1.3.1.8
   H(+) + trans-dec-2-enoyl-CoA + NADPH <-> decanoyl-CoA + NADP(+)  (intracellular)
   Genes: Glaag_0366 or Glaag_0368 or Glaag_1795 or Glaag_2544
   KEGG R04753

11. trans-Oct-2-enoyl-CoA reductase (MNXR11079_i), EC 1.3.1.38, 1.3.1.8
   H(+) + NADPH + trans-oct-2-enoyl-CoA <-> octanoyl-CoA(4-) + NADP(+)  (intracellular)
   Genes: Glaag_0366 or Glaag_0368 or Glaag_1795 or Glaag_2544
   KEGG R03776

12. trans-Hex-2-enoyl-CoA reductase (MNXR11078_i), EC 1.3.1.38, 1.3.1.8
   H(+) + NADPH + trans-hex-2-enoyl-CoA <-> NADP(+) + hexanoyl-CoA  (intracellular)
   Genes: Glaag_0366 or Glaag_0368 or Glaag_1795 or Glaag_2125 or Glaag_2544
   KEGG R06985

13. Palmitoyl-CoA hydrolase (MNXR1988_i), EC 3.1.2.2, 3.1.2.22
   H2O + palmitoyl-CoA <-> H(+) + palmitate + CoA  (intracellular)
   Genes: Glaag_0460 or Glaag_2227 or Glaag_1412 or Glaag_2857 or Glaag_3026
   KEGG R01274

14. (S)-hydroxyhexanoyl-CoA:NAD+ oxidoreductase (MNXR2901_i), EC 1.1.1.211, 1.1.1.35
   H(+) + NADH(2-) + 3-oxohexanoyl-CoA <-> (S)-3-hydroxyhexanoyl-CoA + NAD(+)  (intracellular)
   Genes: Glaag_2027 or Glaag_2668 or Glaag_3897 or Glaag_4107
   KEGG R04748

15. (S)-Hydroxyhexanoyl-CoA hydro-lyase (MNXR1866_i), EC 4.2.1.-, 4.2.1.17, 4.2.1.74
   H2O + trans-hex-2-enoyl-CoA <-> (S)-3-hydroxyhexanoyl-CoA  (intracellular)
   Genes: Glaag_0658 or Glaag_2668 or Glaag_3024 or Glaag_4107
   KEGG R04749

16. (S)-hydroxyoctanoyl-CoA:NAD+ oxidoreductase (MNXR2902_i), EC 1.1.1.211, 1.1.1.35
   H(+) + NADH(2-) + 3-oxooctanoyl-CoA <-> (S)-3-hydroxyoctanoyl-CoA + NAD(+)  (intracellular)
   Genes: Glaag_2027 or Glaag_2668 or Glaag_3897 or Glaag_4107
   KEGG R04745

17. (S)-Hydroxyoctanoyl-CoA hydro-lyase (MNXR1867_i), EC 4.2.1.17, 4.2.1.74
   H2O + trans-oct-2-enoyl-CoA <-> (S)-3-hydroxyoctanoyl-CoA  (intracellular)
   Genes: Glaag_0658 or Glaag_2668 or Glaag_3024 or Glaag_4107
   KEGG R04746

18. (S)-hydroxydecanoyl-CoA:NAD+ oxidoreductase (MNXR2903_i), EC 1.1.1.211, 1.1.1.35
   H(+) + NADH(2-) + 3-oxodecanoyl-CoA <-> (S)-3-hydroxydecanoyl-CoA + NAD(+)  (intracellular)
   Genes: Glaag_2027 or Glaag_2668 or Glaag_3897 or Glaag_4107
   KEGG R04743

19. (S)-Hydroxydecanoyl-CoA hydro-lyase (MNXR1868_i), EC 4.2.1.17, 4.2.1.74
   H2O + trans-dec-2-enoyl-CoA <-> (S)-3-hydroxydecanoyl-CoA  (intracellular)
   Genes: Glaag_0658 or Glaag_2668 or Glaag_3024 or Glaag_4107 or MetaCyc_GH3Q_383_MONOMER or MetaCyc_GH3Q_416_MONOMER or MetaCyc_GH3Q_680_MONOMER or MetaCyc_GH3Q_1440_MONOMER or MetaCyc_GH3Q_1515_MONOMER or MetaCyc_GH3Q_1596_MONOMER or MetaCyc_GH3Q_3088_MONOMER or MetaCyc_GH3Q_3536_MONOMER or MetaCyc_GH3Q_3871_MONOMER or MetaCyc_GH3Q_3966_MONOMER or MetaCyc_GH3Q_4020_MONOMER
   KEGG R04744

20. (S)-3-hydroxydodecanoyl-CoA:NAD+ oxidoreductase (MNXR2904_i), EC 1.1.1.211, 1.1.1.35
   H(+) + NADH(2-) + 3-oxolauroyl-CoA <-> (S)-3-hydroxylauroyl-CoA + NAD(+)  (intracellular)
   Genes: Glaag_2027 or Glaag_2668 or Glaag_3897 or Glaag_4107
   KEGG R04741

21. (S)-3-Hydroxydodecanoyl-CoA hydro-lyase (MNXR1869_i), EC 4.2.1.17, 4.2.1.74
   H2O + trans-dodec-2-enoyl-CoA(4-) <-> (S)-3-hydroxylauroyl-CoA  (intracellular)
   Genes: Glaag_0658 or Glaag_2668 or Glaag_3024 or Glaag_4107
   KEGG R04170

22. (S)-3-Hydroxytetradecanoyl-CoA:NAD+ oxidoreductase (MNXR2905_i), EC 1.1.1.211, 1.1.1.35
   H(+) + NADH(2-) + 3-oxotetradecanoyl-CoA <-> (S)-3-hydroxytetradecanoyl-CoA + NAD(+)  (intracellular)
   Genes: Glaag_2027 or Glaag_2668 or Glaag_3897 or Glaag_4107
   KEGG R04739

23. (S)-3-Hydroxytetradecanoyl-CoA hydro-lyase (MNXR1870_i), EC 4.2.1.17, 4.2.1.74
   H2O + trans-tetradec-2-enoyl-CoA <-> (S)-3-hydroxytetradecanoyl-CoA  (intracellular)
   Genes: Glaag_0658 or Glaag_2668 or Glaag_3024 or Glaag_4107
   KEGG R04740

24. (S)-3-Hydroxyhexadecanoyl-CoA:NAD+ oxidoreductase (MNXR2906_i), EC 1.1.1.211, 1.1.1.35
   H(+) + NADH(2-) + 3-oxopalmitoyl-CoA(4-) <-> NAD(+) + (S)-3-hydroxypalmitoyl-CoA  (intracellular)
   Genes: Glaag_2027 or Glaag_2668 or Glaag_3897 or Glaag_4107
   KEGG R04737

25. (S)-3-Hydroxyhexadecanoyl-CoA hydro-lyase (MNXR1871_i), EC 4.2.1.17, 4.2.1.74
   H2O + (E)-hexadec-2-enoyl-CoA <-> (S)-3-hydroxypalmitoyl-CoA  (intracellular)
   Genes: Glaag_0658 or Glaag_2668 or Glaag_3024 or Glaag_4107
   KEGG R04738